Neisseria meningitidis M22759
=============================

Carbohydrate-active enzymes of this genome, by CAZy family (locus or protein name [GenBank protein]).
Taxonomy ID: 487
Lineage: cellular organisms; Bacteria; Pseudomonadati; Pseudomonadota; Betaproteobacteria; Neisseriales; Neisseriaceae; Neisseria
Glycoside Hydrolases (GH) in 9 proteins; GlycosylTransferases (GT) in 24 proteins; Carbohydrate Esterases (CE) in 1 proteins; Carbohydrate-Binding Modules (CBM) in 3 proteins

GH3
  A6L38_02420 [ANX68965.1]
GH23
  A6L38_07140 [ANX69772.1]
  A6L38_09865 [ANX70228.1]
GH23+CBM50+CBM50
  A6L38_06275 [ANX69624.1]
GH65
  A6L38_09170 [ANX70110.1]
GH102
  A6L38_00005 [ANX70446.1]
GH103
  A6L38_06195 [ANX69608.1]
GH108
  A6L38_05125 [ANX69429.1]
GHnc
  A6L38_01355 [ANX68783.1]
GT2
  A6L38_05925 (fragment) [ANX69564.1]
  A6L38_05930 (fragment) [ANX69565.1]
  A6L38_08400 [ANX69971.1]
  A6L38_09755 [ANX70208.1]
  A6L38_02915 [ANX69050.1]
GT4
  A6L38_08405 [ANX69972.1]
  A6L38_04045 (fragment) [ANX70509.1]
  A6L38_10360 [ANX70312.1]
  A6L38_02055 [ANX68902.1]
GT4+GT97
  A6L38_00275 [ANX68593.1]
GT9
  A6L38_11025 [ANX70419.1]
  A6L38_07475 [ANX69825.1]
GT19
  A6L38_00955 [ANX68715.1]
GT25
  A6L38_09740 [ANX70205.1]
  A6L38_09750 [ANX70207.1]
GT28
  A6L38_08985 [ANX70077.1]
GT30
  A6L38_11120 [ANX70435.1]
GT51
  A6L38_02120 [ANX68914.1]
  A6L38_09335 [ANX70138.1]
GT52
  A6L38_04580 [ANX69337.1]
GT104
  A6L38_04665 [ANX69351.1]
GT107+GT107
  A6L38_00315 (fragment) [ANX70452.1]
GT119
  A6L38_08990 [ANX70589.1]
CE11
  A6L38_11140 [ANX70438.1]
CBM50
  A6L38_00475 [ANX68630.1]
CBM50+CBM50
  A6L38_07255 [ANX69790.1]